Organism: Dichanthelium oligosanthes
Source: PlantRegMap
Method: promoter scan with the factor's binding motif, no further support

Genes with the motif in their promoter (140):
Do000069.1, Do000558.1, Do000596.1, Do001743.1, Do001855.1, Do001911.1, Do002061.1, Do002247.1, Do002268.1, Do002532.1, Do002612.1, Do002953.1, Do002996.1, Do003318.1, Do004209.1, Do004296.1, Do004485.1, Do004605.1, Do004910.1, Do005519.1, Do005904.1, Do005976.1, Do006112.1, Do006283.1, Do006445.1,
Do006880.1, Do006976.1, Do007045.1, Do007517.1, Do007710.1, Do008197.1, Do008373.1, Do008558.1, Do008643.1, Do008669.1, Do008712.1, Do009371.1, Do009450.1, Do009537.1, Do009618.1, Do009701.1, Do009743.1, Do009846.1, Do010038.1, Do010177.1, Do010187.1, Do010192.1, Do010336.1, Do010408.1, Do010515.1,
Do010520.1, Do010522.1, Do011210.1, Do011321.1, Do011572.1, Do011884.1, Do012569.1, Do012896.1, Do012907.1, Do013435.1, Do013650.1, Do013831.1, Do013868.1, Do014038.1, Do014244.1, Do014283.1, Do014457.1, Do014496.1, Do014658.1, Do014730.1, Do014981.1, Do014990.1, Do015171.1, Do015659.1, Do015970.1,
Do016214.1, Do016483.1, Do016524.1, Do016624.1, Do016633.1, Do017236.1, Do017356.1, Do017492.1, Do017544.1, Do017998.1, Do018021.1, Do018130.1, Do018156.1, Do018375.1, Do018409.1, Do018581.1, Do018779.1, Do019005.1, Do019055.1, Do019523.1, Do019524.1, Do019525.1, Do019985.1, Do020173.1, Do020258.1,
Do020316.1, Do020371.1, Do020622.1, Do021813.1, Do021815.1, Do022036.1, Do022398.1, Do022535.1, Do022547.1, Do022553.1, Do023225.1, Do023272.1, Do023350.1, Do023639.1, Do023663.1, Do023991.1, Do024142.1, Do024144.1, Do024221.1, Do024847.1, Do025046.1, Do025199.1, Do025354.1, Do025479.1, Do025504.1,
Do026336.1, Do026421.1, Do026831.1, Do027011.1, Do027365.1, Do027394.1, Do027632.1, Do028486.1, Do028639.1, Do028712.1, Do028959.1, Do029011.1, Do029315.1, Do029426.1, Do030067.1

Regulon: Do008623.1 targets
